Methylglyoxal Metabolism in filamentous cyanobacterium ESFC 1
Subsystem of EMBL GEMs filamentous cyanobacterium ESFC 1, a genome-scale metabolic model of filamentous cyanobacterium ESFC 1. It holds 5 reactions and 8 genes.
The model file names no subsystems; reactions are grouped by the subsystem or pathway that their identifiers have in BiGG, VMH, KEGG or MetaCyc, so a group may be only a fragment of its pathway.

- H+ + D-Lactaldehyde + NADH ⇌ (R)-Propane-1,2-diol + NAD+ in the cytosol. Lacaldehyde reductase (R-propane-1,2-diol forming) (EC 1.1.1.77), no gene assigned.
- Dihydroxyacetone phosphate → Methylglyoxal + Phosphate in the cytosol. Methylglyoxal synthase (EC 4.2.3.3), encoded by WP_018398809.1 or WP_018399473.1 (can also be spontaneous).
- H+ + Methylglyoxal + NADPH → Acetol + NADP+ in the cytosol. Aldose reductase (methylglyoxal) (EC 1.1.1.-), encoded by WP_018397928.1 or WP_018398470.1.
- Reduced glutathione + Methylglyoxal → (R)-S-Lactoylglutathione in the cytosol. Lactoylglutathione lyase (EC 4.4.1.5), encoded by WP_018398658.1 or WP_026222112.1.
- H2O + (R)-S-Lactoylglutathione → Reduced glutathione + H+ + D-Lactate in the cytosol. Hydroxyacylglutathione hydrolase (EC 3.1.2.6), encoded by WP_018400775.1 or WP_018400834.1.

Genes: WP_018397928.1, WP_018398470.1, WP_018400775.1, WP_018400834.1, WP_018398658.1, WP_026222112.1, WP_018398809.1, WP_018399473.1